Organism: Eragrostis curvula

Inferred computationally, by protein orthology, from the curated rice pathway; names of forms and residue numbers follow that pathway's proteins.

Steps:

Step 1. Spermine synthase
Inputs: dc-AdoMet + SPM
Outputs: 5'-methylthioadenosine + SPN
Location: cytosol
Enzyme or catalyst: spermidine synthase, spermine synthase activity (EC 2.5.1.22)
Where:
  dc-AdoMet = S-adenosylmethioninaminium
  SPM = spermidine(3+)
  5'-methylthioadenosine = 5'-S-methyl-5'-thioadenosine
  SPN = spermine(4+)
  spermidine synthase = any of EJB05_42163, EJB05_12857

Participating genes (2): EJB05_12857, EJB05_42163

Pathway: Spermine biosynthesis
Plant Reactome R-ECU-1119317; GO: spermine biosynthetic process (GO:0006597)

Parent pathway: Amine and polyamine biosynthesis